Target: Cd84
Organism: Mus musculus (translated from human by orthology)
Evidence: text mining, prediction, high-throughput screens or automatic expansion of pathway diagrams; not curated as such by hand
Identifier: Q18PI6
Protein name: SLAM family member 5

Text-mined or predicted regulation:
- Phosphorylation at Tyr265 by Lyn [Sparser; PMID 22068234]